Organism: Tenacibaculum soleae. Proteins placed by automatic annotation (unreviewed entries).

Sub-pathway: XMP from IMP
Step 1 of 1: IMP dehydrogenase (EC 1.1.1.205). Genes: guaB (BA195_11325, A0A1B9XXV7)
  IMP + NAD(+) + H2O = XMP + NADH + H(+) [RHEA:11708]

Pathway: XMP biosynthesis via de novo pathway (purine metabolism) in Tenacibaculum soleae.
